Molybdopterin biosynthesis in Alkalilimnicola ehrlichii MLHE-1

Class: Cofactor biosynthesis. Proteins placed by automatic annotation (unreviewed entries).

Member: molybdopterin synthase (EC 2.8.1.12). Genes: Mlg_1559 (Q0A8D1)
  2 [molybdopterin-synthase sulfur-carrier protein]-C-terminal-Gly-aminoethanethioate + cyclic pyranopterin phosphate + H2O = molybdopterin + 2 [molybdopterin-synthase sulfur-carrier protein]-C-terminal Gly-Gly + 2 H(+) [RHEA:26333]
Member: molybdopterin molybdotransferase (EC 2.10.1.1). Genes: Mlg_1278 (Q0A960)
  adenylyl-molybdopterin + molybdate = Mo-molybdopterin + AMP + H(+) [RHEA:35047]
Member: GTP 3',8-cyclase (EC 4.1.99.22). Genes: moaA (Mlg_1280, Q0A958)
  GTP + AH2 + S-adenosyl-L-methionine = (8S)-3',8-cyclo-7,8-dihydroguanosine 5'-triphosphate + 5'-deoxyadenosine + L-methionine + A + H(+) [RHEA:49576]
Member: cyclic pyranopterin monophosphate synthase (EC 4.6.1.17). Genes: moaC (Mlg_1321, Q0A917)
  (8S)-3',8-cyclo-7,8-dihydroguanosine 5'-triphosphate = cyclic pyranopterin phosphate + diphosphate [RHEA:49580]
Other members. Genes: Mlg_2689 (Q0A558)
